MapMan bin: Vesicle trafficking > post-Golgi trafficking > target membrane fusion
Species: Oryza sativa ssp. japonica
Database: MapMan bin assignment (PLAZA 5.0)
Identifier: 22.3.5
Parent bin: Vesicle trafficking > post-Golgi trafficking
Child terms with annotated genes: Vesicle trafficking > post-Golgi trafficking > target membrane fusion > membrane fusion complexes (51); Vesicle trafficking > post-Golgi trafficking > target membrane fusion > regulation (5)

Vesicle trafficking > post-Golgi trafficking > target membrane fusion > membrane fusion complexes (51):
LOC107276534 LOC4343440 LOC4334472 LOC4343711 LOC4324687 LOC4323876 LOC4332038 LOC4347065 LOC4344478 LOC4331733 LOC4340278 LOC4341413 LOC4329538 LOC4333608 LOC4351534 LOC4330214 LOC4330446 LOC4328159 LOC4342638 LOC4334356 LOC4324558 LOC4340257 LOC4345680 LOC4329226 LOC9272269
LOC4345231 LOC4339929 LOC4327713 LOC4346309 LOC4327678 LOC107276918 LOC4352920 LOC4324146 LOC4334384 LOC4332931 LOC4344040 LOC4339549 LOC4331049 LOC4325070 LOC4345157 LOC9267986 LOC4349878 LOC4331882 LOC4342836 LOC4324461 LOC4328103 LOC4336482 LOC4346340 LOC4331172 LOC4346842
LOC4342474

Vesicle trafficking > post-Golgi trafficking > target membrane fusion > regulation (5):
LOC4344388 LOC9271804 LOC4339340 LOC4329228 LOC4345167
